Target: Cadm3
Organism: Rattus norvegicus (translated from human by orthology)
Evidence: text mining, prediction, high-throughput screens or automatic expansion of pathway diagrams; not curated as such by hand
Identifier: A0A0G2K872

Text-mined or predicted regulation:
Transcription factors without a cited paper, each regulates transcription of Cadm3: A0A8I5ZMQ8, Egr1, Foxp1, Gata3 [PAZAR, DoRothEA confidence D]; A6IHU9 [ARACNe-GTEx, PAZAR, DoRothEA confidence D]